choline biosynthesis I in Chlorella ohadii
Subsystem of Chlorella Ohadii GEM (fayazsoleymani/c_ohadii_GEM), a genome-scale metabolic model of Chlorella ohadii. It holds 4 reactions and 11 genes.

- Acceptor + D-glyceraldehyde + H2O => Donor-H2 + H+ + (R)-glycerate in the cytoplasm. D-glyceraldehyde dehydrogenase (EC 1.2.99.8), encoded by KAI7838277.1 or KAI7843054.1 or KAI7843680.1 or KAI7845087.1.
- prostaglandin-H2 => thromboxane A2 in the endoplasmicReticulum. thromboxane-A synthase (EC 5.3.99.5), encoded by KAI7836607.1 or KAI7837331.1 or KAI7837525.1 or KAI7840956.1.
- (2S)-naringenin + H+ + NADPH => apiforol + NADP+ in the endoplasmicReticulum. naringenin 4-reductase (cv sm);naringenin 4-reductase (cv Pirat) (EC 1.1.1.234), encoded by KAI7843560.1.
- cadaverine + oxygen + H2O => ammonium + 5-aminopentanal + hydrogen peroxide in the cytoplasm. diamine oxidase (EC 1.4.3.21), encoded by KAI7844182.1 or KAI7844054.1.